Pathway: Phagosome - Haliotis asinina (tropical abalone)
KEGG pathway hasi04145
Organism: Haliotis asinina (tropical abalone) (Eukaryotes > Animals > other Protostomes > Mollusks)
Projected from a reference pathway through KEGG orthologs, so not all of it need apply to this organism.
Only part of this genome's gene assignments is listed here.
Class: Cellular Processes > Transport and catabolism

Phagocytosis is the process of taking in relatively large particles by a cell, and is a central mechanism in the tissue remodeling, inflammation, and defense against infectious agents. A phagosome is formed when the specific receptors on the phagocyte surface recognize ligands on the particle surface. After formation, nascent phagosomes progressively acquire digestive characteristics. This maturation of phagosomes involves regulated interaction with the other membrane organelles, including recycling endosomes, late endosomes and lysosomes. The fusion of phagosomes and lysosomes releases toxic products that kill most bacteria and degrade them into fragments. However, some bacteria have strategies to escape the bactericidal mechanisms associated with phagocytosis and survive within host phagocytes.

## Interactions and regulation (reference wiring, genes placed by orthology)
* 137296153 [EEA1] binds 137277775 [PIK3C3].
* The complex of 137294572 [DYNC1H]/137274304 [DYNC2H]/137298832 [DYNC1I] + 137296099 [RAB7A] binds the complex of 137255625 [TUBA] group (137255625 [TUBA], 137255753 [TUBA], 137255756 [TUBA], 137296280 [TUBA]) + 137258125 [TUBB]/137299142 [TUBB].
* 137255625 [TUBA] group binds 137258125 [TUBB]/137299142 [TUBB].

## Genes
* 137277775: phosphatidylinositol 3-kinase [K00914; EC 2.7.1.137]
* 137298284: 1-phosphatidylinositol-3-phosphate 5-kinase [K00921; EC 2.7.1.150]
* 137267864: phosphatidylinositol 4,5-bisphosphate 3-kinase catalytic subunit delta isoform-like [K00922; EC 2.7.1.153]
* 137268238: alkaline phosphatase-like [K01077; EC 3.1.3.1]
* 137268439: alkaline phosphatase-like isoform X1 [K01077; EC 3.1.3.1]
* 137278539: cathepsin B-like [K01363; EC 3.4.22.1]
* 137261109: cathepsin D [K01379; EC 3.4.23.5]
* 137273789: dynamin 1/3 [K01528; EC 3.6.5.5]
* 137277575: V-type H+-transporting ATPase subunit H [K02144]
* 137288832: V-type H+-transporting ATPase subunit A [K02145; EC 7.1.2.2]
* 137257818: V-type H+-transporting ATPase subunit d [K02146]
* 137266304: V-type H+-transporting ATPase subunit B [K02147]
* 137261251: V-type H+-transporting ATPase subunit C [K02148]
* 137293706: V-type H+-transporting ATPase subunit D [K02149]
* 137288114: V-type H+-transporting ATPase subunit E [K02150]
* 137299126: V-type H+-transporting ATPase subunit F [K02151]
* 137273706: V-type H+-transporting ATPase subunit G [K02152]
* 137273975: V-type H+-transporting ATPase 16kDa proteolipid subunit [K02155]
* 137291705: phosphatidylinositol 3-kinase regulatory subunit alpha-like isoform X1 [K02649]
* 137296653: V-type H+-transporting ATPase S1 subunit [K03662]
* 137265161: dynactin 1 [K04648]
* 137278286: thrombospondin 2/3/4/5 [K04659]
* 137290553: actin, cytoplasmic 1-like [K05692]
* 137290557: actin, cytoplasmic 2 [K05692]
* 137290563: actin, cytoplasmic 1-like [K05692]
* 137291108: spleen tyrosine kinase [K05855; EC 2.7.10.2]
* 137298884: CD63 antigen-like [K06497]
* 137281529: lysosomal-associated membrane protein 1/2 [K06528]
* 137255625: tubulin alpha-1A chain-like [K07374]
* 137255753: tubulin alpha-1A chain-like [K07374]
* 137255756: tubulin alpha-3 chain-like [K07374]
* 137296280: tubulin alpha-1A chain [K07374]
* 137258125: tubulin beta-4B chain [K07375]
* 137299142: tubulin beta-4B chain-like [K07375]
* 137259999: Ras-related protein Rab-27A [K07885]
* 137296099: Ras-related protein Rab-7A [K07897; EC 3.6.5.2]
* 137257895: cytochrome b-245, alpha polypeptide [K08009]
* 137274023: calnexin [K08054]
* 137291221: calreticulin [K08057]
* 137267923: phosphoinositide-3-kinase, regulatory subunit 4 [K08333; EC 2.7.11.1]
* 137297880: beclin [K08334]
* 137283611: ubiquitin-like protein ATG12 [K08336]
* 137296408: ubiquitin-like modifier-activating enzyme ATG7 [K08337]
* 137287641: autophagy-related protein 5 [K08339]
* 137281794: ubiquitin-like-conjugating enzyme ATG3 [K08343]
* 137265507: syntaxin 18 [K08492]
* 137273528: vesicle transport protein SEC22 [K08517]
* 137298952: protein transport protein SEC61 subunit beta [K09481]
* 137274640: C-type lectin domain family 7 member A [K10074]
* 137267981: cation-dependent mannose-6-phosphate receptor-like [K10089]
* 137267844: ficolin [K10104]
* 137287532: toll-like receptor 4 [K10159]
* 137287630: toll-like receptor 4 [K10159]
* 137294963: toll-like receptor 4 [K10159]
* 137268706: toll-like receptor 4 [K10160]
* 137272731: toll-like receptor 4 [K10160]
* 137273942: toll-like receptor 4 isoform X1 [K10160]
* 137287050: toll-like receptor 4 [K10160]
* 137294572: dynein cytoplasmic 1 heavy chain [K10413]
* 137274304: dynein cytoplasmic 2 heavy chain [K10414]
* 137298832: dynein cytoplasmic 1 intermediate chain [K10415]
* 137295464: dynein cytoplasmic 2 light intermediate chain [K10417]
* 137283259: dynein light chain 2, cytoplasmic [K10418]
* 137258188: dynein light chain roadblock-type [K10419]
* 137286702: dynein light chain Tctex-type 1/3 [K10420]
* 137255210: dynactin 2 [K10424]
* 137276932: dynactin 3 [K10425]
* 137284974: dynactin 4 [K10426]
* 137284526: dynactin 5 [K10427]
* 137259250: dynactin 6 [K10428]
* 137296129: protein transport protein SEC61 subunit alpha [K10956]
* 137259334: aminopeptidase Ey-like [K11140; EC 3.4.11.2]
* 137260466: aminopeptidase N-like [K11140; EC 3.4.11.2]
* 137284726: hepatocyte growth factor-regulated tyrosine kinase substrate [K12182]
* 137296153: early endosome antigen 1 [K12478]
* 137268209: vesicle-associated membrane protein 2 [K13504]
* 137290494: syntaxin 12/13 [K13813]
* 137274607: collagen, type I, alpha 1a-like [K13884]
* 137274557: scavenger receptor class B, member 1 [K13885]
* 137295698: lysozyme C [K13915; EC 3.2.1.17]
* 137265985: centractin [K16575]
* 137281889: autophagy-related protein 16-1 [K17890]
* 137281939: run domain Beclin-1 interacting and cysteine-rich containing protein [K19330]
* 137256117: Rab5 GDP/GTP exchange factor [K20131]
* 137277946: oxysterol-binding protein-related protein 1/2 [K20174]
* 137277986: vacuolar protein sorting-associated protein 11 [K20179]
* 137297624: vacuolar protein sorting-associated protein 16 [K20180]
* 137261274: vacuolar protein sorting-associated protein 18 [K20181]
* 137293001: vacuolar protein sorting-associated protein 33A [K20182]
* 137294121: Vam6/Vps39-like protein vacuolar protein sorting-associated protein 39 [K20183]
* 137255738: vacuolar protein sorting-associated protein 41 [K20184]
* 137296608: vacuolar fusion protein MON1 [K20195]
* 137281762: UV radiation resistance-associated gene protein [K21249]
* 137287669: NADPH oxidase 2 [K21421; EC 1.-.-.-]
* 137293393: voltage-gated hydrogen channel 1 [K22644]
* 137257835: bactericidal permeability-increasing protein [K25374]
* 137284286: vacuolar fusion protein CCZ1 homolog [K27045]
* 137273454: GTPase-activating protein and VPS9 domain-containing protein 1 [K27566]
